Organism: Pediococcus acidilactici DSM 20284. Proteins placed by automatic annotation (unreviewed entries).

Sub-pathway: GMP from guanine
Step 1 of 1: hypoxanthine phosphoribosyltransferase (EC 2.4.2.8). Genes: hpt (HMPREF0623_0990, E0NGE3)
  IMP + diphosphate = hypoxanthine + 5-phospho-alpha-D-ribose 1-diphosphate [RHEA:17973]
  GMP + diphosphate = guanine + 5-phospho-alpha-D-ribose 1-diphosphate [RHEA:25424]

Pathway: GMP biosynthesis via salvage pathway (purine metabolism) in Pediococcus acidilactici DSM 20284.
